A KEGG organism pathway
Organism: Collimonas fungivorans (Prokaryotes > Bacteria > Betaproteobacteria > Collimonas)
Derived from the reference map by orthology, which does not show that the pathway is active here.

Reaction sequence 1
Step 1: Palmitoyl-CoA => trans-Hexadec-2-enoyl-CoA. Palmitoyl-CoA + FAD <=> trans-Hexadec-2-enoyl-CoA + FADH2 (R01279, EC 1.3.8.7, 1.3.8.8, 1.3.99.-). Catalysed by acyl-CoA dehydrogenase: CFU_3814; long-chain-acyl-CoA dehydrogenase: fadE2 (CFU_1206); acyl-CoA dehydrogenase: fadE (CFU_1137).
Step 2: trans-Hexadec-2-enoyl-CoA <=> (S)-3-Hydroxyhexadecanoyl-CoA. (S)-3-Hydroxyhexadecanoyl-CoA <=> trans-Hexadec-2-enoyl-CoA + H2O (R04738, EC 4.2.1.17). Catalysed by enoyl-CoA hydratase: paaF (CFU_0708); 3-hydroxyacyl-CoA dehydrogenase / enoyl-CoA hydratase / 3-hydroxybutyryl-CoA epimerase: fadB2 (CFU_1211).
Step 3: (S)-3-Hydroxyhexadecanoyl-CoA <=> 3-Oxopalmitoyl-CoA. (S)-3-Hydroxyhexadecanoyl-CoA + NAD+ <=> 3-Oxopalmitoyl-CoA + NADH + H+ (R04737, EC 1.1.1.35). Catalysed by 3-hydroxyacyl-CoA dehydrogenase / enoyl-CoA hydratase / 3-hydroxybutyryl-CoA epimerase: fadB2; 3-hydroxyacyl-CoA dehydrogenase: fadB (CFU_0534).
Step 4: 3-Oxopalmitoyl-CoA <=> Tetradecanoyl-CoA + Acetyl-CoA. Tetradecanoyl-CoA + Acetyl-CoA <=> CoA + 3-Oxopalmitoyl-CoA (R03991, EC 2.3.1.16). Catalysed by acetyl-CoA acyltransferase: fadA (CFU_0535).
Step 5: Tetradecanoyl-CoA => trans-Tetradec-2-enoyl-CoA. Tetradecanoyl-CoA + FAD <=> trans-Tetradec-2-enoyl-CoA + FADH2 (R03990, EC 1.3.8.7, 1.3.8.8, 1.3.99.-). Catalysed by acyl-CoA dehydrogenase: CFU_3814; long-chain-acyl-CoA dehydrogenase: fadE2; acyl-CoA dehydrogenase: fadE.
Step 6: trans-Tetradec-2-enoyl-CoA <=> (S)-3-Hydroxytetradecanoyl-CoA. (S)-3-Hydroxytetradecanoyl-CoA <=> trans-Tetradec-2-enoyl-CoA + H2O (R04740, EC 4.2.1.17). Catalysed by enoyl-CoA hydratase: paaF; 3-hydroxyacyl-CoA dehydrogenase / enoyl-CoA hydratase / 3-hydroxybutyryl-CoA epimerase: fadB2.
Step 7: (S)-3-Hydroxytetradecanoyl-CoA <=> 3-Oxotetradecanoyl-CoA. (S)-3-Hydroxytetradecanoyl-CoA + NAD+ <=> 3-Oxotetradecanoyl-CoA + NADH (R04739, EC 1.1.1.35). Catalysed by 3-hydroxyacyl-CoA dehydrogenase / enoyl-CoA hydratase / 3-hydroxybutyryl-CoA epimerase: fadB2; 3-hydroxyacyl-CoA dehydrogenase: fadB.
Step 8: 3-Oxotetradecanoyl-CoA <=> Lauroyl-CoA + Acetyl-CoA. Lauroyl-CoA + Acetyl-CoA <=> CoA + 3-Oxotetradecanoyl-CoA (R03858, EC 2.3.1.16). Catalysed by acetyl-CoA acyltransferase: fadA.
Step 9: Lauroyl-CoA => 2-trans-Dodecenoyl-CoA. Lauroyl-CoA + FAD <=> 2-trans-Dodecenoyl-CoA + FADH2 (R03857, EC 1.3.8.7, 1.3.8.8, 1.3.99.-). Catalysed by acyl-CoA dehydrogenase: CFU_3814; long-chain-acyl-CoA dehydrogenase: fadE2; acyl-CoA dehydrogenase: fadE.
Step 10: 2-trans-Dodecenoyl-CoA <=> (S)-3-Hydroxydodecanoyl-CoA. (S)-3-Hydroxydodecanoyl-CoA <=> 2-trans-Dodecenoyl-CoA + H2O (R04170, EC 4.2.1.17). Catalysed by enoyl-CoA hydratase: paaF; 3-hydroxyacyl-CoA dehydrogenase / enoyl-CoA hydratase / 3-hydroxybutyryl-CoA epimerase: fadB2.
Step 11: (S)-3-Hydroxydodecanoyl-CoA <=> 3-Oxododecanoyl-CoA. (S)-3-Hydroxydodecanoyl-CoA + NAD+ <=> 3-Oxododecanoyl-CoA + NADH + H+ (R04741, EC 1.1.1.35). Catalysed by 3-hydroxyacyl-CoA dehydrogenase / enoyl-CoA hydratase / 3-hydroxybutyryl-CoA epimerase: fadB2; 3-hydroxyacyl-CoA dehydrogenase: fadB.
Step 12: 3-Oxododecanoyl-CoA <=> Decanoyl-CoA + Acetyl-CoA. Decanoyl-CoA + Acetyl-CoA <=> CoA + 3-Oxododecanoyl-CoA (R04742, EC 2.3.1.16). Catalysed by acetyl-CoA acyltransferase: fadA.
Step 13: Decanoyl-CoA => trans-Dec-2-enoyl-CoA. Decanoyl-CoA + FAD <=> trans-Dec-2-enoyl-CoA + FADH2 (R04754, EC 1.3.8.7, 1.3.8.8, 1.3.99.-). Catalysed by acyl-CoA dehydrogenase: CFU_3814; long-chain-acyl-CoA dehydrogenase: fadE2; acyl-CoA dehydrogenase: fadE.
Step 14: trans-Dec-2-enoyl-CoA <=> (S)-Hydroxydecanoyl-CoA. (S)-Hydroxydecanoyl-CoA <=> trans-Dec-2-enoyl-CoA + H2O (R04744, EC 4.2.1.17). Catalysed by enoyl-CoA hydratase: paaF; 3-hydroxyacyl-CoA dehydrogenase / enoyl-CoA hydratase / 3-hydroxybutyryl-CoA epimerase: fadB2.
Step 15: (S)-Hydroxydecanoyl-CoA <=> 3-Oxodecanoyl-CoA. (S)-Hydroxydecanoyl-CoA + NAD+ <=> 3-Oxodecanoyl-CoA + NADH + H+ (R04743, EC 1.1.1.35). Catalysed by 3-hydroxyacyl-CoA dehydrogenase: fadB.
Step 16: 3-Oxodecanoyl-CoA <=> Octanoyl-CoA + Acetyl-CoA. Octanoyl-CoA + Acetyl-CoA <=> CoA + 3-Oxodecanoyl-CoA (R03778, EC 2.3.1.16). Catalysed by acetyl-CoA acyltransferase: fadA.
Step 17: Octanoyl-CoA => trans-Oct-2-enoyl-CoA. Octanoyl-CoA + FAD <=> trans-Oct-2-enoyl-CoA + FADH2 (R03777, EC 1.3.8.7, 1.3.8.8, 1.3.99.-). Catalysed by acyl-CoA dehydrogenase: CFU_3814; long-chain-acyl-CoA dehydrogenase: fadE2; acyl-CoA dehydrogenase: fadE.
Step 18: trans-Oct-2-enoyl-CoA <=> (S)-3-Hydroxyoctanoyl-CoA. (S)-3-Hydroxyoctanoyl-CoA <=> trans-Oct-2-enoyl-CoA + H2O (R04746, EC 4.2.1.17). Catalysed by enoyl-CoA hydratase: paaF; 3-hydroxyacyl-CoA dehydrogenase / enoyl-CoA hydratase / 3-hydroxybutyryl-CoA epimerase: fadB2.
Step 19: (S)-3-Hydroxyoctanoyl-CoA <=> 3-Oxooctanoyl-CoA. (S)-3-Hydroxyoctanoyl-CoA + NAD+ <=> 3-Oxooctanoyl-CoA + NADH + H+ (R04745, EC 1.1.1.35). Catalysed by 3-hydroxyacyl-CoA dehydrogenase / enoyl-CoA hydratase / 3-hydroxybutyryl-CoA epimerase: fadB2; 3-hydroxyacyl-CoA dehydrogenase: fadB.
Step 20: 3-Oxooctanoyl-CoA <=> Hexanoyl-CoA + Acetyl-CoA. Hexanoyl-CoA + Acetyl-CoA <=> CoA + 3-Oxooctanoyl-CoA (R04747, EC 2.3.1.16). Catalysed by acetyl-CoA acyltransferase: fadA.
Step 21: Hexanoyl-CoA => trans-Hex-2-enoyl-CoA. Hexanoyl-CoA + FAD <=> trans-Hex-2-enoyl-CoA + FADH2 (R04751, EC 1.3.8.7, 1.3.8.8, 1.3.99.-). Catalysed by acyl-CoA dehydrogenase: CFU_3814; long-chain-acyl-CoA dehydrogenase: fadE2; acyl-CoA dehydrogenase: fadE.
Step 22: trans-Hex-2-enoyl-CoA <=> (S)-Hydroxyhexanoyl-CoA. (S)-Hydroxyhexanoyl-CoA <=> trans-Hex-2-enoyl-CoA + H2O (R04749, EC 4.2.1.17). Catalysed by enoyl-CoA hydratase: paaF; 3-hydroxyacyl-CoA dehydrogenase / enoyl-CoA hydratase / 3-hydroxybutyryl-CoA epimerase: fadB2.
Step 23: (S)-Hydroxyhexanoyl-CoA <=> 3-Oxohexanoyl-CoA. (S)-Hydroxyhexanoyl-CoA + NAD+ <=> 3-Oxohexanoyl-CoA + NADH + H+ (R04748, EC 1.1.1.35). Catalysed by 3-hydroxyacyl-CoA dehydrogenase / enoyl-CoA hydratase / 3-hydroxybutyryl-CoA epimerase: fadB2; 3-hydroxyacyl-CoA dehydrogenase: fadB.
Step 24: 3-Oxohexanoyl-CoA <=> Butanoyl-CoA + Acetyl-CoA. Acetyl-CoA + Butanoyl-CoA <=> CoA + 3-Oxohexanoyl-CoA (R01177, EC 2.3.1.16, 2.3.1.9). Catalysed by acetyl-CoA C-acetyltransferase: fadA2 (CFU_4265), CFU_3460, bktB (CFU_0489), CFU_1212; acetyl-CoA acyltransferase: fadA.
Step 25: Butanoyl-CoA => Crotonoyl-CoA. Butanoyl-CoA + FAD <=> FADH2 + Crotonoyl-CoA (R01175, EC 1.3.8.7, 1.3.99.-). Catalysed by acyl-CoA dehydrogenase: CFU_3814; acyl-CoA dehydrogenase: fadE.
Step 26: Crotonoyl-CoA <=> (S)-3-Hydroxybutanoyl-CoA. (S)-3-Hydroxybutanoyl-CoA <=> Crotonoyl-CoA + H2O (R03026, EC 4.2.1.17). Catalysed by enoyl-CoA hydratase: paaF; 3-hydroxyacyl-CoA dehydrogenase / enoyl-CoA hydratase / 3-hydroxybutyryl-CoA epimerase: fadB2.
Step 27: (S)-3-Hydroxybutanoyl-CoA <=> Acetoacetyl-CoA. (S)-3-Hydroxybutanoyl-CoA + NAD+ <=> Acetoacetyl-CoA + NADH + H+ (R01975, EC 1.1.1.35). Catalysed by 3-hydroxyacyl-CoA dehydrogenase / enoyl-CoA hydratase / 3-hydroxybutyryl-CoA epimerase: fadB2; 3-hydroxyacyl-CoA dehydrogenase: fadB.
Step 28: Acetoacetyl-CoA <=> Acetyl-CoA. 2 Acetyl-CoA <=> CoA + Acetoacetyl-CoA (R00238, EC 2.3.1.16, 2.3.1.9). Catalysed by acetyl-CoA C-acetyltransferase: fadA2, CFU_3460, bktB, CFU_1212; acetyl-CoA acyltransferase: fadA.

Further reactions
Hexadecanoic acid <=> Palmitoyl-CoA. ATP + Hexadecanoic acid + CoA <=> AMP + Palmitoyl-CoA + Diphosphate (R01280, EC 6.2.1.3). Catalysed by long-chain-fatty-acid---CoA ligase: CFU_2562, fadD (CFU_3992), lcfA (CFU_3993), CFU_1209.
(S)-3-Hydroxybutanoyl-CoA <=> (R)-3-Hydroxybutanoyl-CoA (R03276, EC 5.1.2.3). Catalysed by 3-hydroxyacyl-CoA dehydrogenase / enoyl-CoA hydratase / 3-hydroxybutyryl-CoA epimerase: fadB2.
Glutaryl-CoA => Crotonoyl-CoA. Glutaryl-CoA + FAD <=> FADH2 + Crotonoyl-CoA + CO2 (R02487, EC 1.3.8.6). Catalysed by glutaryl-CoA dehydrogenase: gcdH (CFU_2597).
Primary alcohol <=> Aldehyde. Primary alcohol + NAD+ <=> Aldehyde + NADH + H+ (R00623, EC 1.1.1.1). Catalysed by alcohol dehydrogenase: CFU_3297; S-(hydroxymethyl)glutathione dehydrogenase / alcohol dehydrogenase: Alcohol dehydrogenase class III (CFU_2422).
Aldehyde <=> Fatty acid. Aldehyde + NAD+ + H2O <=> Fatty acid + NADH + H+ (R00631, EC 1.2.1.3). Catalysed by aldehyde dehydrogenase (NAD+): CFU_2195, alkH (CFU_2272), CFU_0325.
Oxidized rubredoxin => Reduced rubredoxin. 2 Reduced rubredoxin + NAD+ + H+ <=> 2 Oxidized rubredoxin + NADH (R02000, EC 1.18.1.1, 1.18.1.3). Catalysed by 3-phenylpropionate/trans-cinnamate dioxygenase ferredoxin reductase component: mocF (CFU_0345); rubredoxin---NAD+ reductase: rubB (CFU_0845).

Name of this pathway: Fatty acid degradation - Collimonas fungivorans
KEGG pathway cfu00071
Class: Metabolism > Lipid metabolism

Modules complete in this genome
beta-Oxidation, acyl-CoA synthesis (M00086)
beta-Oxidation (M00087)
